GMP biosynthesis in Mycolicibacterium parafortuitum

Class: Purine metabolism. Proteins placed by automatic annotation (unreviewed entries).

Sub-pathway: GMP from XMP (L-Gln route)
Step 1 of 1: GMP synthase (glutamine-hydrolyzing) (EC 6.3.5.2). Genes: guaA (MPP7335_02223, A0A375YHB1)
  XMP + L-glutamine + ATP + H2O = GMP + L-glutamate + AMP + diphosphate + 2 H(+) [RHEA:11680]
